External stimuli response > pathogen > effector-triggered immunity (ETI) network > co-regulatory protein (RAR1)
Triticum turgidum, MapMan bin assignment (PLAZA 5.0)

Identifier: 26.9.2.5
Parent bin: External stimuli response > pathogen > effector-triggered immunity (ETI) network

Genes assigned to this bin (2):
- TRITD2Av1G243810
- TRITD2Bv1G204420
